# Chromatin organisation > nucleosome remodeling > other chromatin remodeling activities > SMARCAL1-like group

Organism: Carica papaya
Source: MapMan bin assignment (PLAZA 5.0)

Chromatin organisation > nucleosome remodeling > other chromatin remodeling activities > SMARCAL1-like group > chromatin remodeling factor (SMARCAL1) (2):
- Cpa.g.sc2632.1
- Cpa.g.sc94.1

Identifier: 12.4.8.4
Parent bin: Chromatin organisation > nucleosome remodeling > other chromatin remodeling activities
Child terms with annotated genes: Chromatin organisation > nucleosome remodeling > other chromatin remodeling activities > SMARCAL1-like group > chromatin remodeling factor (SMARCAL1) (2)
